Pathway: Cationic antimicrobial peptide (CAMP) resistance - Nocardioides jishulii
KEGG pathway noi01503
Organism: Nocardioides jishulii (Prokaryotes > Bacteria > Actinomycetota > Nocardioides)
Genes are placed on KEGG's reference pathway by orthology. The organism may not use every step.
Only part of this genome's gene assignments is listed here.
Class: Human Diseases > Drug resistance: antimicrobial

## Genes
* FCL41_00110: peptidylprolyl isomerase [K03767; EC 5.2.1.8]
